TRBV5-5: predicted functional interactions
Reactome functional interaction network. Organism: Homo sapiens.

- TRBV5-5 has a predicted functional interaction (classifier score) with TRBV5-1 (0.89).